Multi-process regulation > phosphatidylinositol and inositol phosphate system > degradation > inositol-phosphate monophosphatase (IMPL)
Phyllostachys edulis, MapMan bin assignment (PLAZA 5.0)

Identifier: 27.5.2.2
Parent bin: Multi-process regulation > phosphatidylinositol and inositol phosphate system > degradation

Genes assigned to this bin (1):
- PH02Gene09114
